TCA cycle in Clostridium botulinum A ATCC 3502

Genome GCF_000063585.1 (Clostridia); 5 of 16 orthologous groups present.

- AcnA, Aconitase A (COG1048; EC 4.2.1.3): CBO_RS02285 (WP_011948184.1, 641 aa)
  citrate = D-threo-isocitrate
- LeuB, Isocitrate dehydrogenase (COG0473; EC 1.1.1.42): CBO_RS02290 (WP_127350626.1, 332 aa)
  D-threo-isocitrate + NADP(+) = 2-oxoglutarate + CO2 + NADPH
- TtdA, Fumarate hydratase class I, N-terminal domain (COG1951; EC 4.2.1.2): CBO_RS17030 (WP_012048346.1, 280 aa)
  (S)-malate = fumarate + H2O
- FumA, Fumarate hydratase class I, C-terminal domain (COG1838; EC 4.2.1.2): CBO_RS17025 (WP_012099538.1, 184 aa)
  (S)-malate = fumarate + H2O
- Mdh, Malate dehydrogenase (COG0039; EC 1.1.1.37): CBO_RS07540 (WP_011949073.1, 318 aa), CBO_RS12750 (WP_011986915.1, 407 aa)
  (S)-malate + NAD(+) = oxaloacetate + NADH + H(+)
Not found in this genome: GltA (COG0372), AcnB (COG1049), Icd (COG0538), IcdM (COG2838), SucA (COG0567), SucD (COG0074), SucC (COG0045), SdhA (COG1053), SdhB/FrdB (COG0479), FumC (COG0114), AllD (COG2055)
